sucrose degradation II (sucrose synthase)

Organism: Panicum hallii
Source: PhalliiCyc enzyme list, placed on PMN pathways by enzyme name (computationally predicted pathway/genome database)

Reactions in order:
1. sucrose + UDP + H+ => UDP-α-D-glucose + β-D-fructofuranose (EC 2.4.1.13; SUCROSE-SYNTHASE-RXN)
   enzyme: sucrose synthase, encoded by Pahal.9G436800, Pahal.1G460700, Pahal.9G472900, Pahal.4G004100, Pahal.4G294500
2. UDP-α-D-glucose + diphosphate <=> α-D-glucopyranose 1-phosphate + UTP + H+ (EC 2.7.7.64, 2.7.7.9; GLUC1PURIDYLTRANS-RXN)
   no enzyme is linked to this step in the database
3. α-D-glucopyranose 1-phosphate <=> D-glucopyranose 6-phosphate (EC 5.4.2.2; PHOSPHOGLUCMUT-RXN)
   enzyme: phosphoglucomutase, encoded by Pahal.2G115800, Pahal.9G116100, Pahal.4G191600
4. α-D-glucose 6-phosphate <=> β-D-fructofuranose 6-phosphate (EC 5.3.1.9; PGLUCISOM-RXN)
   enzyme: glucose-6-phosphate isomerase, encoded by Pahal.2G294900, Pahal.9G067300
5. β-D-fructofuranose + ATP => H+ + β-D-fructofuranose 6-phosphate + ADP (EC 2.7.1.4; FRUCTOKINASE-RXN)
   enzyme: fructokinase, encoded by Pahal.5G059800, Pahal.5G088800, Pahal.6G011200, Pahal.9G170500, Pahal.4G266900
   follows step 1

Genes (15): Pahal.9G436800, Pahal.1G460700, Pahal.9G472900, Pahal.4G004100, Pahal.4G294500, Pahal.2G115800, Pahal.9G116100, Pahal.4G191600, Pahal.2G294900, Pahal.9G067300, Pahal.5G059800, Pahal.5G088800, Pahal.6G011200, Pahal.9G170500, Pahal.4G266900

Identifier: PWY-3801
Pathway class: Sucrose Degradation
Linked pathways: β-D-fructofuranose 6-phosphate -> glycolysis II (from fructose 6-phosphate)
Expected taxonomic range: Cyanobacteriota; Viridiplantae
Evidence in the reference record: experimental

Summary (from the reference record of this pathway):
Oxygen deprivation is a primary stress in plants subjected to flooding. Under low oxygen tensions, plants modify several aspects of their metabolism, in particular by shifting from respiratory to fermentative energy production. Increased activity of the ethanol fermentation pathway from pyruvate allows reoxidation of NADH produced in glycolysis, thus enabling the plant to generate ATP independent of oxidative phosphorylation [PMID 11787018]. Anaerobic treatment of maize seedling was shown to drastically alter the profile of total protein synthesis. In an anaerobic environment 20 proteins, which account for more than 70% of the total translation, are selectively synthesized [PMID 7418006]. Most of the anaerobic proteins identified were found to be enzymes of glycolysis or sugar-phosphate metabolism: sucrose synthase, aldolase, pyruvate decarboxylase, enolase, glucose-6-phosphate isomerase, glyceraldehyde-3-phosphate dehydrogenase, alcohol dehydrogenase [PMID 12509333]. Under anaerobic conditions, sucrose is mobilized from several other pathways to enter glycolysis via its conversion to glucose and fructose. Whereas in an aerobic environment the end-product of glycolysis: pyruvate, is metabolized into acetyl-CoA and carbon dioxide, under anaerobic conditions, pyruvate is metabolized to form either lactate or ethanol. Evidence suggests that the reduction of pyruvate to lactate by lactate dehydrogenase is a minor pathway. Indeed, the lowering of pH concomitant to lactate accumulation is likely to switch off lactate production whilst activating pyruvate decarboxylase involved in the conversion of pyruvate to acetaldehyde, in turn metabolized to ethanol by alcohol dehydrogenase.
